Protoporphyrin-IX biosynthesis in Candidatus Termititenax aidoneus

Class: Porphyrin-containing compound metabolism. Proteins placed by automatic annotation (unreviewed entries).

Sub-pathway: 5-aminolevulinate from L-glutamyl-tRNA(Glu)
Step 1 of 2: glutamyl-tRNA reductase (EC 1.2.1.70). Genes: hemA (NO1_0210, A0A388T9I0)
  (S)-4-amino-5-oxopentanoate + tRNA(Glu) + NADP(+) = L-glutamyl-tRNA(Glu) + NADPH + H(+) [RHEA:12344]
Step 2 of 2: glutamate-1-semialdehyde 2,1-aminomutase (EC 5.4.3.8). Genes: hemL (NO1_0213, A0A388T7W3)
  (S)-4-amino-5-oxopentanoate = 5-aminolevulinate [RHEA:14265]

Sub-pathway: coproporphyrinogen-III from 5-aminolevulinate
Step 1 of 4: porphobilinogen synthase (EC 4.2.1.24). Genes: hemB (NO1_0212, A0A388T929)
  2 5-aminolevulinate = porphobilinogen + 2 H2O + H(+) [RHEA:24064]
